Molybdopterin biosynthesis in Alteromonas australica

Class: Cofactor biosynthesis. Proteins placed by automatic annotation (unreviewed entries).

Member: molybdopterin synthase (EC 2.8.1.12). Genes: EP13_11170 (A0A075NWZ7)
  2 [molybdopterin-synthase sulfur-carrier protein]-C-terminal-Gly-aminoethanethioate + cyclic pyranopterin phosphate + H2O = molybdopterin + 2 [molybdopterin-synthase sulfur-carrier protein]-C-terminal Gly-Gly + 2 H(+) [RHEA:26333]
Member: molybdopterin molybdotransferase (EC 2.10.1.1). Genes: EP13_10755 (A0A075P004)
  adenylyl-molybdopterin + molybdate = Mo-molybdopterin + AMP + H(+) [RHEA:35047]
Member: GTP 3',8-cyclase (EC 4.1.99.22). Genes: moaA (EP13_07110, A0A075NV07)
  GTP + AH2 + S-adenosyl-L-methionine = (8S)-3',8-cyclo-7,8-dihydroguanosine 5'-triphosphate + 5'-deoxyadenosine + L-methionine + A + H(+) [RHEA:49576]
Member: cyclic pyranopterin monophosphate synthase (EC 4.6.1.17). Genes: moaC (EP13_11180, A0A075P035)
  (8S)-3',8-cyclo-7,8-dihydroguanosine 5'-triphosphate = cyclic pyranopterin phosphate + diphosphate [RHEA:49580]
Other members. Genes: EP13_11175 (A0A075P2I6), EP13_11185 (A0A075P7B3)
